Protein modification > targeting peptide maturation > mitochondrion > IMP inner mitochondrial membrane signal peptidase heterodimer
Oropetium thomaeum, MapMan bin assignment (PLAZA 5.0)

Identifier: 18.11.2.1
Parent bin: Protein modification > targeting peptide maturation > mitochondrion
Child terms with annotated genes: Protein modification > targeting peptide maturation > mitochondrion > IMP inner mitochondrial membrane signal peptidase heterodimer > component IMP2 (2)

Protein modification > targeting peptide maturation > mitochondrion > IMP inner mitochondrial membrane signal peptidase heterodimer > component IMP2 (2):
Ot_Chr4_g00078 Ot_Chr6_g25672
